MapMan bin: Cell cycle organisation > mitosis and meiosis > meiotic recombination > meiotic crossover > FIGL1-FLIP meiotic crossover regulator complex
Species: Petunia axillaris
Database: MapMan bin assignment (PLAZA 5.0)
Identifier: 13.3.5.5.5
Parent bin: Cell cycle organisation > mitosis and meiosis > meiotic recombination > meiotic crossover
Child terms with annotated genes: Cell cycle organisation > mitosis and meiosis > meiotic recombination > meiotic crossover > FIGL1-FLIP meiotic crossover regulator complex > ATPase component FIGL1 (3); Cell cycle organisation > mitosis and meiosis > meiotic recombination > meiotic crossover > FIGL1-FLIP meiotic crossover regulator complex > component FLIP (1)

Cell cycle organisation > mitosis and meiosis > meiotic recombination > meiotic crossover > FIGL1-FLIP meiotic crossover regulator complex > ATPase component FIGL1 (3):
Peaxi162Scf00166g00819, Peaxi162Scf00420g00544, Peaxi162Scf00692g00520

Cell cycle organisation > mitosis and meiosis > meiotic recombination > meiotic crossover > FIGL1-FLIP meiotic crossover regulator complex > component FLIP (1):
Peaxi162Scf00047g01324
